A KEGG organism pathway
Organism: Bacillus pumilus SAFR-032 (Prokaryotes > Bacteria > Bacilli > Bacillus)
Derived from the reference map by orthology, which does not show that the pathway is active here.

Reactions:
Links L-Aspartate 4-semialdehyde and L-2,4-Diaminobutanoate. L-Glutamate + L-Aspartate 4-semialdehyde <=> 2-Oxoglutarate + L-2,4-Diaminobutanoate (R06977, EC 2.6.1.76). Catalysed by diaminobutyrate-2-oxoglutarate transaminase: BPUM_1019.
Links L-2,4-Diaminobutanoate and 1,3-Diaminopropane. L-2,4-Diaminobutanoate <=> 1,3-Diaminopropane + CO2 (R07650, EC 4.1.1.86). Catalysed by L-2,4-diaminobutyrate decarboxylase: BPUM_0725, BPUM_1020.
Cadaverine + FADH2 + Oxygen <=> N-Hydroxycadaverine + FAD + H2O (R13598, EC 1.14.13.-). Catalysed by putrescine/cadaverine/1,3-diaminopropane N-hydroxylase: BPUM_0931, BPUM_1023.

Name of this pathway: Biosynthesis of various siderophores - Bacillus pumilus SAFR-032
KEGG pathway bpu00975
Class: Metabolism > Biosynthesis of other secondary metabolites
